Organism: Durio zibethinus
Source: MapMan bin assignment (PLAZA 5.0)

Subgroup 1 (1):
Duzib084G0007

Subgroup 2 (2):
Duzib147G1357 Duzib187G1959

Subgroup 3 (2):
Duzib160G0674, Duzib235G0182

Subgroup 4 (1):
Duzib235G0488

Subgroup 5 (1):
Duzib147G0116

Granule-bound (amylose) (3):
Duzib068G0934 Duzib084G1375 Duzib138G1238

Amylose regulatory scaffold protein (2):
Duzib133G0875 Duzib133G1454

MapMan bin: Carbohydrate metabolism > starch metabolism > biosynthesis > starch synthase activities
Identifier: 3.2.2.4
Parent bin: Carbohydrate metabolism > starch metabolism > biosynthesis
Child terms with annotated genes: Carbohydrate metabolism > starch metabolism > biosynthesis > starch synthase activities > starch synthase (SSI) (1); Carbohydrate metabolism > starch metabolism > biosynthesis > starch synthase activities > starch synthase (SSII) (2); Carbohydrate metabolism > starch metabolism > biosynthesis > starch synthase activities > starch synthase (SSIII) (2); Carbohydrate metabolism > starch metabolism > biosynthesis > starch synthase activities > starch synthase (SSIV) (1); Carbohydrate metabolism > starch metabolism > biosynthesis > starch synthase activities > starch synthase (SS5) (1); Carbohydrate metabolism > starch metabolism > biosynthesis > starch synthase activities > granule-bound starch (amylose) synthase (3); Carbohydrate metabolism > starch metabolism > biosynthesis > starch synthase activities > amylose biosynthesis regulatory scaffold protein (2)
